Organism: Oryza sativa ssp. indica
Source: MapMan bin assignment (PLAZA 5.0)

Sliding clamp protein (1):
OsR498G0204967700.01

PCNA sliding clamp loader complex (5):
OsR498G0204857800.01, OsR498G0307189800.01, OsR498G0409099500.01, OsR498G1120391500.01, OsR498G1221039500.01

MapMan bin: Cell cycle organisation > DNA replication > elongation > DNA-tracking platform
Identifier: 13.2.3.4
Parent bin: Cell cycle organisation > DNA replication > elongation
Child terms with annotated genes: Cell cycle organisation > DNA replication > elongation > DNA-tracking platform > sliding clamp protein (PCNA) (1); Cell cycle organisation > DNA replication > elongation > DNA-tracking platform > PCNA sliding clamp loader complex (5)
